Antigen processing: Ubiquitination & Proteasome degradation

Organism: Canis familiaris
Source: Reactome R-CFA-983168; GO: protein polyubiquitination (GO:0000209)

Inferred computationally, by protein orthology, from the curated human pathway; names of forms and residue numbers follow that pathway's proteins.

Evidence (PubMed): 20351195, 17145306, 11917093, 14734113, 12648452, 19489725

Parent pathway: Class I MHC mediated antigen processing & presentation

Steps in order:

Step 1. E1 mediated ubiquitin activation
Inputs: Activating enzymes E1 + ATP + ubiquitin + Mg2+
Outputs: E1 bound ubiquitin + PPi + AMP + Mg2+
Location: cytosol
Enzyme or catalyst: Activating enzymes E1, ubiquitin-protein transferase activity (EC 6.3.2.19)
Where:
  Activating enzymes E1 = any of UBA1, UBA6, UBA7 (CDHR4), UBA3, UBA5, ATG7
  ubiquitin = any of RPS27A(1-76) homologue A0A8I3NUE4, UBA52(1-76) homologue A0A8I3PFZ3, RPS27A(1-76), UBA52(1-76)
  E1 bound ubiquitin = complex of Activating enzymes E1, ubiquitin
Evidence (PubMed): 16595681, 18662542, 19352404
Leads to: step 2

Step 2. Transfer of ubiquitin from E1 to E2
Inputs: E1 bound ubiquitin + E2 Ubiquitin-conjugating enzyme
Outputs: Activating enzymes E1 + Ubiquitin:E2 conjugating enzymes
Location: cytosol
Enzyme or catalyst: E2 Ubiquitin-conjugating enzyme, ubiquitin binding
Where:
  E2 Ubiquitin-conjugating enzyme = any of UBE2A, UBE2B, UBE2C, UBE2D1 (LOC119876769), UBE2D2, UBE2D3, UBE2E1, UBE2E2, A0A8I3PP13, UBE2F, UBE2G2, UBE2H, UBE2J1, UBE2J2, UBE2K, UBE2L3, UBE2M, Homologues of UBE2N, UBE2O, UBA7 (CDHR4), CDC34, UBE2R2, UBE2S, UBE2U, UBE2V1, LOC119868036, UBE2W, UBE2Z
  Homologues of UBE2N = any of UBE2N (LOC119877539), A0A8I3PGB2
  Ubiquitin:E2 conjugating enzymes = complex of E2 Ubiquitin-conjugating enzyme, ubiquitin
Evidence (PubMed): 19452197, 11917093, 19940261, 19851334
Leads to: step 3

Step 3. Interaction of E3 with substrate and E2-Ub complex
Inputs: E3 ligases in proteasomal degradation + Ubiquitin:E2 conjugating enzymes + antigenic substrate
Outputs: Ag-substrate:E3:E2:Ub
Location: cytosol
Where:
  E3 ligases in proteasomal degradation = any of CUL1, RNF144B, RNF19B, MIB2, NEDD4L, SIAH1, SPSB1, TRIP12, DTX3L, HERC5, RBCK1, SIAH2, TRIM21, TRIM69, UBR2, HUWE1, SMURF2, TRIM36, WSB1, SCF E3 ubiquitin ligase, RNF213, HECTD2, LONRF1, RBBP6, RNF19A, ZNRF1, HERC6, RNF217, RNF114, ZNRF2, FBXL4, RLIM, UNKL, MYLIP, CBLB, STUB1, DZIP3, HECTD3, HERC2, ITCH, LRSAM1, MGRN1, NEDD4, RNF182, RNF220, RNF25, RNF6, SMURF1, TRIM11 (TRIM17), TRIM32, TRIM37, TRIM63, TRIM9, UBR1, GAN, WWP1, RCHY1, SPSB2, SPSB4, UBE4A, UBE3A, UBE3B, UBE3C, RBX1-CUL2-EloB,C-VHL, RBX1:CUL5:EloB/C:LRRC41, RNF7 (RBX2):CUL5:EloB/C:ASB, RBX1-CUL5-EloB/C-SOCS, RBX1:CUL7:SKP1:FBXW8:GLMN, APC/C E3 ligase complex, UBR4, LRRC41, PJA2, RNF123, PRKN, RNF34, FBXO17, FBXO27, FBXO44, RNF4, RNF138, MKRN1, LRR1, RNF111, DCAF1, DET1, LTN1, RNF14, SH3RF1, TRAF7, RPP21, TRIM41, TRIM50, TRIM71, UFL1, AREL1, BTBD1, HACE1, HECW2, HERC1, HERC3, HERC4, KLHL11, LNX1, MEX3C, TRAIP, TRIM4, UBAC1, UBE3D, CBLL1(1-425)
  SCF E3 ubiquitin ligase = complex of CUL1, A0A8I3P1G9, F-box protein, RBX1
  F-box protein = any of CCNF, FBXL3, FBXL4, FBXL5, FBXL7, FBXL8, FBXL12, FBXL15, FBXL16, FBXL19, FBXO2, FBXO4, FBXO6, FBXO7, FBXO9, FBXO10, FBXO11, FBXO15, FBXO17, FBXO21, FBXO22 (UBE2Q2), FBXO27, FBXO30, FBXO31, FBXO32, FBXO40, FBXO41, FBXO44, FBXW4, FBXW5, FBXW8, FBXW9, FBXW10B, FBXW11, FBXW12, LMO7
  RBX1-CUL2-EloB,C-VHL = complex of RBX1, VBC complex, CUL2
  VBC complex = complex of ELOC, VHL, ELOB
  RBX1:CUL5:EloB/C:LRRC41 = complex of LRRC41, Cul5-SCF complex
  Cul5-SCF complex = complex of Ghost homologue of CUL5, ELOC, ELOB, RBX1
  RNF7 (RBX2):CUL5:EloB/C:ASB = complex of Ghost homologue of CUL5, RNF7, ASB family, ELOC, ELOB
  ASB family = any of ASB1, ASB11, ASB12, ASB16, ASB17, ASB18, ASB5, ASB6, ANKRD44, ASB8, ASB9
  RBX1-CUL5-EloB/C-SOCS = complex of Cul5-SCF complex, SOCS3
  RBX1:CUL7:SKP1:FBXW8:GLMN = complex of FBXW8, GLMN, A0A8I3P1G9, RBX1, CUL7
  APC/C E3 ligase complex = complex of ANAPC4, ANAPC5, Cdc20/Cdh1, CDC16, ANAPC10, ANAPC1, ANAPC13, CDC26, ANAPC11, CDC23 (GFRA3), ANAPC2 (TMEM210), CDC27, ANAPC7
  Cdc20/Cdh1 = any of CDC20, FZR1
  Ag-substrate:E3:E2:Ub = complex of E3 ligases in proteasomal degradation, Ubiquitin:E2 conjugating enzymes, antigenic substrate
Evidence (PubMed): 16954532, 19028597, 19489725, 12646216
Leads to: step 4

Step 4. Transfer of Ub from E2 to substrate and release of E2
Inputs: ATP + Ag-substrate:E3:E2:Ub
Outputs: PPi + E2 Ubiquitin-conjugating enzyme + E3:Ub:substrate + AMP
Location: cytosol
Enzyme or catalyst: E3 ligases in proteasomal degradation, ubiquitin-protein transferase activity (EC 6.3.2.19)
Where:
  E3:Ub:substrate = complex of E3 ligases in proteasomal degradation, Ub:substrate
  Ub:substrate = complex of ubiquitin, antigenic substrate
Evidence (PubMed): 16954532, 19489725, 12646216
Leads to: step 5

Step 5. Polyubiquitination of substrate
Inputs: E3:Ub:substrate + ATP + 2 Ubiquitin:E2 conjugating enzymes
Outputs: PPi + 2 E2 Ubiquitin-conjugating enzyme + E3:K48-polyubiquitinated substrate + AMP
Location: cytosol
Enzyme or catalyst: E3:Ub:substrate, ubiquitin-protein transferase activity (active unit: E3 ligases in proteasomal degradation) (EC 6.3.2.19)
Where:
  E3:K48-polyubiquitinated substrate = complex of E3 ligases in proteasomal degradation, K48polyUb-antigenic substrate
Evidence (PubMed): 16954532, 19874575, 19489725, 12646216
Leads to: step 6

Step 6. Release of E3 from polyubiquitinated substrate
Inputs: E3:K48-polyubiquitinated substrate
Outputs: E3 ligases in proteasomal degradation + K48polyUb-antigenic substrate
Location: cytosol
Evidence (PubMed): 16954532, 19489725, 12646216
Leads to: step 7

Step 7. Proteasomal cleavage of substrate
Inputs: K48polyUb-antigenic substrate
Outputs: oligopeptide fragment (8-16aa) + L-amino acid + ubiquitin + oligopeptide
Location: cytosol
Enzyme or catalyst: 26S proteasome, endopeptidase activity
Where:
  oligopeptide fragment (8-16aa) = oligopeptide
  L-amino acid = L-alpha-amino acid zwitterion
  26S proteasome = complex of 19S regulatory particle, 20S core particle
  19S regulatory particle = complex of 19S RP lid, 19S RP base
  19S RP lid = complex of 19S RP lid particle 2, PSMD8
  19S RP lid particle 2 = complex of 19S RP Lid Module 1, 19S RP lid particle 3
  19S RP Lid Module 1 = complex of PSMD7:PSMD12:PSMD13:PSMD14, PSMD11
  PSMD7:PSMD12:PSMD13:PSMD14 = complex of Ghost homologue of PSMD14, PSMD7, PSMD13, PSMD12
  19S RP lid particle 3 = complex of PSMD6, Ghost homologue of SEM1, PSMD3
  19S RP base = complex of PSMC2:PSMC1:PSMD2, PSMC4:PSMC5, PSMD1, ADRM1, PSMC3:PSMC6
  PSMC2:PSMC1:PSMD2 = complex of PSMD2, PSMC2:PSMC1
  PSMC2:PSMC1 = complex of PSMC2, Homologues of PSMC1
  Homologues of PSMC1 = any of PSMC1, A0A8I3P6M7
  PSMC4:PSMC5 = complex of PSMC5, PSMC4
  PSMC3:PSMC6 = complex of PSMC6, PSMC3
  20S core particle = complex of 2 20S CP inner ring, 2 20S CP outer ring
  20S CP inner ring = complex of PSMB7(44-277), PSMB1(29-241), PSMB3, PSMB6(35-239), Ghost homologue of PSMB4, PSMB5(60-263), PSMB2
  20S CP outer ring = complex of PSMA5, PSMA2, PSMA1, Homologues of PSMA6, PSMA7, PSMA4, PSMA3
  Homologues of PSMA6 = any of PSMA6 (LOC100686569), A0A8I3PJW0
Evidence (PubMed): 15224091, 15571818, 11350924, 15224092, 14734113, 9380723
Leads to: step 8, step 9

Step 8. Trimming of N-ter extended precursor fragments by cytosolic aminopeptidases
Inputs: oligopeptide
Outputs: oligopeptide fragment (8-16aa) + L-amino acid
Location: cytosol
Enzyme or catalyst: IFN gamma stimulated aminopeptidases, aminopeptidase activity (EC 3.4.11.-)
Where:
  IFN gamma stimulated aminopeptidases = any of BLMH, LNPEP, NPEPPS, TPP2
Evidence (PubMed): 11062501, 15224091, 15224092, 9668046, 16849449
Follows, from another pathway: Proteasomal clevage of exogenous antigen (immunoproteasome catalyst) (in Cross-presentation of soluble exogenous antigens (endosomes)); Proteasomal cleavage of intracellular substrate (immunoproteasome catalyst) (in Antigen processing: Ub, ATP-independent proteasomal degradation); Proteasomal cleavage of intracellular substrate (PA28-alpha-beta-20S proteasome catalyst) (in Antigen processing: Ub, ATP-independent proteasomal degradation)
Leads to: step 9

Step 9. THOP1 cleaves oligopeptide fragment (8-16aa)
Inputs: oligopeptide fragment (8-16aa)
Outputs: oligopeptide fragment (3-7aa)
Location: cytosol
Enzyme or catalyst: THOP1, metalloendopeptidase activity (EC 3.4.24.-)
Where:
  oligopeptide fragment (3-7aa) = oligopeptide
Evidence (PubMed): 14998993, 22796113, 11559896, 11284698, 11479311, 21151101, 12877658, 12648459, 19282285, 6349998, 10049756, 2261476, 10049755, 26097483

Participating genes (243): A0A8I3NIK0, A0A8I3NUE4, A0A8I3P1G9, A0A8I3P6M7, A0A8I3PFZ3, A0A8I3PGB2, A0A8I3PJW0, A0A8I3PP13, ADRM1, ANAPC1, ANAPC10, ANAPC11, ANAPC13, ANAPC4, ANAPC5, ANAPC7, ANKRD44, AREL1, ASB1, ASB11, ASB12, ASB16, ASB17, ASB18, ASB5, ASB6, ASB8, ASB9, ATG7, BLMH, BTBD1, CBLB, CBLL1, CCNF, CDC16, CDC20, CDC26, CDC27, CDC34, CDHR4, CUL1, CUL2, CUL7, DCAF1, DET1, DTX3L, DZIP3, ELOB, ELOC, FBXL12, FBXL15, FBXL16, FBXL19, FBXL3, FBXL4, FBXL5, FBXL7, FBXL8, FBXO10, FBXO11, FBXO15, FBXO17, FBXO2, FBXO21, FBXO27, FBXO30, FBXO31, FBXO32, FBXO4, FBXO40, FBXO41, FBXO44, FBXO6, FBXO7, FBXO9, FBXW10B, FBXW11, FBXW12, FBXW4, FBXW5, FBXW8, FBXW9, FZR1, GAN, GFRA3, GLMN, HACE1, HECTD2, HECTD3, HECW2, HERC1, HERC2, HERC3, HERC4, HERC5, HERC6, HUWE1, ITCH, KLHL11, LMO7, LNPEP, LNX1, LOC100686569, LOC119868036, LOC119876769, LOC119877539, LONRF1, LRR1, LRRC41, LRSAM1, LTN1, MEX3C, MGRN1, MIB2, MKRN1, MYLIP, NEDD4, NEDD4L, NPEPPS, PJA2, PRKN, PSMA1, PSMA2, PSMA3, PSMA4, PSMA5, PSMA7, PSMB1, PSMB2, PSMB3, PSMB5, PSMB6, PSMB7, PSMC1, PSMC2, PSMC3, PSMC4, PSMC5, PSMC6, PSMD1, PSMD11, PSMD12, PSMD13, PSMD2, PSMD3, PSMD6, PSMD7, PSMD8, RBBP6, RBCK1, RBX1, RCHY1, RLIM, RNF111, RNF114, RNF123, RNF138, RNF14, RNF144B, RNF182, RNF19A, RNF19B, RNF213, RNF217, RNF220, RNF25, RNF34, RNF6, RNF7, RPP21, RPS27A, SH3RF1, SIAH1, SIAH2, SMURF1, SMURF2, SOCS3, SPSB1, SPSB2, SPSB4, STUB1, THOP1, TMEM210, TPP2, TRAF7, TRAIP, TRIM17, TRIM21, TRIM32, TRIM36, TRIM37, TRIM4, TRIM41, TRIM50, TRIM63, TRIM69, TRIM71, TRIM9, TRIP12, UBA1, UBA3, UBA5, UBA52, UBA6, UBAC1, UBE2A, UBE2B, UBE2C, UBE2D2, UBE2D3, UBE2E1, UBE2E2, UBE2F, UBE2G2, UBE2H, UBE2J1, UBE2J2, UBE2K, UBE2L3, UBE2M, UBE2O, UBE2Q2, UBE2R2, UBE2S, UBE2U, UBE2V1, UBE2W, UBE2Z, UBE3A, UBE3B, UBE3C, UBE3D, UBE4A, UBR1, UBR2, UBR4, UFL1, UNKL, VHL, WSB1, WWP1, ZNRF1, ZNRF2